Glycine biosynthesis in Suttonella ornithocola

Class: Amino-acid biosynthesis. Proteins placed by automatic annotation (unreviewed entries).

Sub-pathway: glycine from L-serine
Step 1 of 1: glycine hydroxymethyltransferase (EC 2.1.2.1). Genes: glyA2 (NCTC13337_02212, A0A380N086)
  (6R)-5,10-methylene-5,6,7,8-tetrahydrofolate + glycine + H2O = (6S)-5,6,7,8-tetrahydrofolate + L-serine [RHEA:15481]
